Purine salvage in Paracoccus denitrificans PD1222

Genome GCF_000203895.1 (Alphaproteobacteria); 3 of 5 orthologous groups present.

- XapA, Purine nucleoside phosphorylase (COG0005; EC 2.4.2.1): PDEN_RS02610 (WP_011746869.1, 267 aa)
  (1) a purine D-ribonucleoside + phosphate = a purine nucleobase + alpha-D-ribose 1-phosphate. (2) a purine 2'-deoxy-D-ribonucleoside + phosphate = a purine nucleobase + 2-deoxy-alpha-D-ribose 1-phosphate
- Apt, Adenine/guanine phosphoribosyltransferases (COG0503; EC 2.4.2.7): PDEN_RS17950 (WP_011749856.1, 187 aa)
  AMP + diphosphate = 5-phospho-alpha-D-ribose 1-diphosphate + adenine
- Hpt1, Hypoxanthine phosphoribosyltransferase (COG2236; EC  2.4.2.8;EC 2.4.2.22): PDEN_RS04250 (WP_011747195.1, 165 aa)
  IMP + diphosphate = hypoxanthine + 5-phospho-alpha-D-ribose 1-diphosphate; XMP + diphosphate = xanthine + 5-phospho-alpha-D-ribose 1-diphosphate
Not found in this genome: DeoD (COG0813), HptA (COG0634)
